Hexose metabolism in Liquorilactobacillus sucicola DSM 21376 = JCM 15457

Class: Carbohydrate metabolism. Proteins placed by automatic annotation (unreviewed entries).

Member: aldose 1-epimerase (EC 5.1.3.3); maltose epimerase (EC 5.1.3.21). Genes: FD15_GL000604 (A0A023CX97)
  alpha-D-glucose = beta-D-glucose [RHEA:10264]
  alpha-maltose = beta-maltose [RHEA:21228]
